Glycine cleavage in Enterocloster bolteae ATCC BAA-613

Genome GCF_002234575.2 (Clostridia); 5 of 5 orthologous groups present.

- GcvP1, Glycine cleavage system protein P (pyridoxal-binding), N-terminal domain (COG0403; EC 1.4.4.2): CGC65_RS10740 (WP_002569383.1, 439 aa), CGC65_RS19015 (WP_002564974.1, 468 aa), CGC65_RS24100 (WP_002568859.1, 437 aa), CGC65_RS29410 (WP_002569108.1, 455 aa)
- GcvP2, Glycine cleavage system protein P (pyridoxal-binding), C-terminal domain (COG1003; EC 1.4.4.2): CGC65_RS10745 (WP_002569382.1, 465 aa), CGC65_RS19020 (WP_002564975.1, 530 aa), CGC65_RS24095 (WP_002568858.1, 478 aa), CGC65_RS29405 (WP_002569107.1, 477 aa)
- GcvT, Glycine cleavage system protein T (aminomethyltransferase) (COG0404; EC 2.1.2.10): CGC65_RS10730 (WP_002569385.1, 362 aa), CGC65_RS24110 (WP_002568861.1, 362 aa), CGC65_RS29420 (WP_002569110.1, 369 aa)
- GcvH, Glycine cleavage system protein H (lipoate-binding) (COG0509): CGC65_RS10735 (WP_002569384.1, 125 aa), CGC65_RS24105 (WP_002568860.1, 126 aa), CGC65_RS29415 (WP_002569109.1, 126 aa)
- Lpd, Dihydrolipoyl dehydrogenase (COG1249; EC 1.8.1.4): CGC65_RS05140 (WP_002567997.1, 472 aa), CGC65_RS10750 (WP_002569381.1, 478 aa), CGC65_RS16915 (WP_002564562.1, 462 aa), CGC65_RS23710 (WP_002568781.1, 636 aa), CGC65_RS24090 (WP_002568857.1, 473 aa), CGC65_RS25385 (WP_002565618.1, 474 aa), CGC65_RS29395 (WP_002569105.1, 484 aa)
